Protein export - Sediminibacillus dalangtanensis
KEGG pathway sedd03060
Organism: Sediminibacillus dalangtanensis (Prokaryotes > Bacteria > Bacilli > Sediminibacillus)
The steps and any description are KEGG's general ones. This genome's genes are matched to them by orthology.
Class: Genetic Information Processing > Folding, sorting and degradation

The protein export is the active transport of proteins from the cytoplasm to the exterior of the cell, or to the periplasmic compartment in Gram-negative bacteria. The sec dependent pathway is the general protein export system that transports newly synthesized proteins into or across the cell membrane. The translocation channel is formed from a conserved trimeric membrane protein complex, called the Sec61/SecY complex. The twin-arginine translocation (Tat) pathway is another protein transport system that transports folded proteins in bacteria, archaea, and chloroplasts. Many Tat systems comprise three functionally different membrane proteins, TatA, TatB, and TatC, but TatA and TatE seem to have overlapping functions, with TatA having by far the more important role.

## Genes
  secY (ERJ70_00215): preprotein translocase subunit SecY [K03076]
  secE (ERJ70_00040): preprotein translocase subunit SecE [K03073]
  secE (ERJ70_19775): preprotein translocase subunit SecE [K03073]
  secG (ERJ70_13800): preprotein translocase subunit SecG [K03075]
  secDF (ERJ70_11890): protein translocase subunit SecDF [K12257]
  yajC (ERJ70_11920): preprotein translocase subunit YajC [K03210]
  yidC (ERJ70_10740): membrane protein insertase YidC [K03217]
  yidC (ERJ70_19055): YidC family membrane integrase SpoIIIJ [K03217]
  secA (ERJ70_14350): preprotein translocase subunit SecA [K03070; EC 7.4.2.8]
  ERJ70_08785: signal recognition particle protein [K03106; EC 3.6.5.4]
  ffs (ERJ70_19240): signal recognition particle sRNA large type [K01983]
  ftsY (ERJ70_08775): signal recognition particle-docking protein FtsY [K03110]
  ERJ70_05675: TRC40/GET3/ArsA family transport-energizing ATPase [K01551; EC 7.3.2.7, 7.3.-.-]
  tatA (ERJ70_02945): twin-arginine translocase TatA/TatE family subunit [K03116]
  tatA (ERJ70_09730): twin-arginine translocase TatA/TatE family subunit [K03116]
  tatA (ERJ70_09990): twin-arginine translocase TatA/TatE family subunit [K03116]
  tatA (ERJ70_09995): twin-arginine translocase TatA/TatE family subunit [K03116]
  tatC (ERJ70_09735): twin-arginine translocase subunit TatC [K03118]
  tatC (ERJ70_09985): twin-arginine translocase subunit TatC [K03118]
  lepB (ERJ70_01020): signal peptidase I [K03100; EC 3.4.21.89]
  lepB (ERJ70_04670): signal peptidase I [K03100; EC 3.4.21.89]
  lepB (ERJ70_08820): signal peptidase I [K03100; EC 3.4.21.89]
  ERJ70_08555: lipoprotein signal peptidase [K03101; EC 3.4.23.36]
  ERJ70_02645: signal peptidase I [K13280; EC 3.4.21.89]
